(3E)-4,8-dimethylnona-1,3,7-triene biosynthesis I

Organism: Zea mays M37W
Source: MaizeGDB_E2P2_M37W E2P2 pathway table (computationally predicted pathway/genome database)

Identifier: PWY-5434
Synonyms: nerolidol biosynthesis; 4,8-dimethyl-1,3(E),7-nonatriene biosynthesis; DMNT biosynthesis
Pathway class: (3E)-4,8-dimethylnona-1,3,7-triene biosynthesis
Linked pathways: (2E,6E)-farnesyl diphosphate -> trans, trans-farnesyl diphosphate biosynthesis
Evidence in the reference record: experimental
References: PMID 12481088, 10805454, 16580034, 10482672, 11607499, 15796607

Summary (from the reference record of this pathway):
General Background The two acyclic homoterpenes (3E)-4,8-dimethylnona-1,3,7-triene (DMNT) and 4,8,12-trimethyl-1,3,7,11-tridecatetraene (TMTT) are widespread constituents of flower fragrances. These homoterpenes are released from the foliage of many plant species following herbivore damage. These compounds are part of the arsenal used in plant tritrophic 'indirect defense', which uses the volatile compounds to attract predators of the herbivores and help them locate their prey so that they do less damage to the host plants [PMID 10517823, 16723271]. It has been suggested that DMNT might be stored as a β-glucoside of its sesquiterpenoid precursor (3S,6E)-nerolidol and is cleaved by a β-glucosidase contained in the regurgitant of the feeding insect. DMNT would then be generated by an oxidative degradation as exemplified in this pathway. Synthesis of sesquiterpenes occurs in the cytosol, however, several studies have shown that the isoprene units of DMNT originate both from the cytosolic mevalonate pathway I and the plastidic methylerythritol phosphate pathway [PMID 15796607, 16580034]. About This Pathway The FPP isoprenoid precursor to this pathway is first acted on by a terpene synthase to form nerolidol. Two different enantiomers may be formed. Different plant species have been observed to contain one or both of these enantiomers (see refs in ) and plant enzymes that produce both the R-enantiomer [PMID 12481088] and the S-enantiomer [PMID 10805454, 10482672] have been experimentally identified. The next step in the pathway is an oxidative degradation. This was long hypothesized to occur through the activity of a cytochrome p450 monooxygenase, but experimental proof was lacking until an Arabidopsis p450 enzyme, CYP82G1, was discovered that can catalyze the formation of DMNT from (3S,6E)-nerolidol when expressed in yeast [PMID 21088219]. CYP82G1 is unlikely to perform this function in planta because Arabidopsis thaliana col does not appear to have a nerolidol synthase. However, several potential orthologs of this enzyme in DMNT-producing species may be good candidates to test for DMNT synthase activty. For example, poplar produces DMNT [PMID 14756770] and has a member of the CYP82 family of enzymes, CYP82L2 with 53% amino acid identity to CYP82G1[PMID 21088219]. Although CYP82G1 acted on the (3S,6E)-nerolidol and a number of other plant species, such as Phaseolus lunatus (lima bean), exclusively act on the S-enantiomer, a broad survey of plants revealed that there are examples of species where both enantiomers can be used. And a direct test revealed that the R-enantiomer can be taken up and used by maize to produce DMNT [PMID 12481088]. Although there is now firm evidence that a cytochrome p450 enzyme can catalyze the formation of DMNT the exact mechanism of enzyme action is still being investigated. For instance, it is possible that CYP82G1 may promote the direct transformation of (3S,6E)-nerolidol to DMNT with the concomittant release of but-1-en-3-one as depicted in this pathway diagram. However, this reaction is labeled a "hypothetical" because this has not been experimentally verified. Interestingly, the formation of but-1-en-3-one has not been detected in reactions using an analogous compound TMTT when CYP82G1 is expressed in yeast (see TMTT biosynthesis)[PMID 21088219]. The authors state that but-1-en-3-one may not be detected because of its high chemical reactivity. However, it is also possible that a two-step conversion may occur that includes the formation of intermediate C-13 compound (E)-geranylacetone. This compound has been detected to exist in numerous plant species such as apple and Eucalyptus falcata [PMID 20860027, 20658674]. Several researchers have examined this (3S,6E)-nerolidol to DMNT chemical conversion in different plants ( and see refs in [PMID 21088219]), but further work will be required to clarify the exact manner in which the final step of this pathway is executed.

Reactions in order:
1. (2E,6E)-farnesyl diphosphate + H2O => (3S,6E)-nerolidol + diphosphate (EC 4.2.3.48; RXN-8616)
   enzyme: (3S,6E)-nerolidol synthase, encoded by Zm00032ab215720, Zm00032ab215750, Zm00032ab215760, Zm00032ab238060, Zm00032ab238070
2. H+ + (3S,6E)-nerolidol + NADPH + dioxygen => (3E)-4,8-dimethylnona-1,3,7-triene + but-1-en-3-one + NADP+ + 2 H2O (EC 1.14.13; RXN-11911)
   no enzyme is linked to this step in the database
3. (2E,6E)-farnesyl diphosphate + H2O => (3R,6E)-nerolidol + diphosphate (EC 4.2.3.49; RXN-11575)
   no enzyme is linked to this step in the database
4. H+ + (3R,6E)-nerolidol + NADPH + dioxygen => (3E)-4,8-dimethylnona-1,3,7-triene + but-1-en-3-one + NADP+ + 2 H2O (EC 1.14.13; RXN-8619)
   no enzyme is linked to this step in the database

Genes (5): Zm00032ab215720, Zm00032ab215750, Zm00032ab215760, Zm00032ab238060, Zm00032ab238070
